# Phenylalanine metabolism - Tessaracoccus palaemonis
KEGG pathway tej00360
Organism: Tessaracoccus palaemonis (Prokaryotes > Bacteria > Actinomycetota > Tessaracoccus)
Genes are placed on KEGG's reference pathway by orthology. The organism may not use every step.
Only part of this genome's gene assignments is listed here.
Class: Metabolism > Amino acid metabolism

Reactions:
  trans-Cinnamate => cis-3-(3-Carboxyethenyl)-3,5-cyclohexadiene-1,2-diol. trans-Cinnamate + Oxygen + NADH + H+ <=> cis-3-(3-Carboxyethenyl)-3,5-cyclohexadiene-1,2-diol + NAD+ (R06783, EC 1.14.12.19). Catalysed by 3-phenylpropionate/trans-cinnamate dioxygenase ferredoxin reductase component: KDB89_14180.
  Phenylpropanoate => cis-3-(Carboxy-ethyl)-3,5-cyclo-hexadiene-1,2-diol. Phenylpropanoate + Oxygen + NADH + H+ <=> cis-3-(Carboxy-ethyl)-3,5-cyclo-hexadiene-1,2-diol + NAD+ (R06782, EC 1.14.12.19). Catalysed by 3-phenylpropionate/trans-cinnamate dioxygenase ferredoxin reductase component: KDB89_14180.
  Phenylpyruvate <=> L-Phenylalanine. L-Phenylalanine + 2-Oxoglutarate <=> Phenylpyruvate + L-Glutamate (R00694, EC 2.6.1.57, 2.6.1.9). Catalysed by histidinol-phosphate aminotransferase: KDB89_06630; aromatic-amino-acid transaminase: KDB89_05960.
  Phenethylamine <=> Phenylacetaldehyde. Phenethylamine + Oxygen + H2O <=> Phenylacetaldehyde + Ammonia + Hydrogen peroxide (R02613, EC 1.4.3.4). Catalysed by monoamine oxidase: KDB89_11905.
